L-phenylalanine biosynthesis in Pseudonocardia endophytica

Class: Amino-acid biosynthesis. Proteins placed by automatic annotation (unreviewed entries).

Sub-pathway: phenylpyruvate from prephenate
Step 1 of 1: prephenate dehydratase (EC 4.2.1.51). Genes: pheA (EV378_3287, A0A4V2PJ80)
  prephenate + H(+) = 3-phenylpyruvate + CO2 + H2O [RHEA:21648]
